One subsystem of Path2Models BMID000000141755, a genome-scale metabolic model of Vanderwaltozyma polyspora (strain ATCC 22028 / DSM 70294): 1 reaction and 1 gene.
The model assigns no subsystems; reactions are grouped by the KEGG pathway of their KEGG reaction, so a group may be only a fragment of its pathway. Arrows are two-way because the pipeline did not curate directions.

reaction | equation | compartment | EC | gene rule | PMID
4-fluoromuconolactone lactonohydrolase | H2O + 4-Fluoromuconolactone <=> 2 H(+) + maleylacetate + fluoride | intracellular | 3.1.1.45 | Kpol_1058p55 | -

Subsystem: Fluorobenzoate degradation